Organism: Calamus simplicifolius
Source: MapMan bin assignment (PLAZA 5.0)

Co-repressor (10):
CALSI_Maker00034786, CALSI_Maker00049867, CALSI_Maker00015503, CALSI_Maker00009303, CALSI_Maker00046309, CALSI_Maker00047402, CALSI_Maker00003401, CALSI_Maker00003838, CALSI_Maker00003044, CALSI_Maker00041167

Co-repressor (3):
CALSI_Maker00016701 CALSI_Maker00041037 CALSI_Maker00045099

Co-repressor (6):
CALSI_Maker00019038, CALSI_Maker00008419, CALSI_Maker00030235, CALSI_Maker00029154, CALSI_Maker00048939, CALSI_Maker00004476

Repressor (2):
CALSI_Maker00025886 CALSI_Maker00049053

Repressor (3):
CALSI_Maker00001932, CALSI_Maker00022839, CALSI_Maker00042786

LEUNIG-SEUSS repressor complex (24):
CALSI_Maker00001705, CALSI_Maker00008954, CALSI_Maker00011733, CALSI_Maker00011970, CALSI_Maker00017834, CALSI_Maker00017835, CALSI_Maker00018110, CALSI_Maker00021604, CALSI_Maker00021711, CALSI_Maker00023397, CALSI_Maker00025354, CALSI_Maker00031931, CALSI_Maker00033705, CALSI_Maker00036030, CALSI_Maker00037806, CALSI_Maker00038036, CALSI_Maker00038703, CALSI_Maker00038731, CALSI_Maker00040069, CALSI_Maker00040087, CALSI_Maker00041759, CALSI_Maker00041795, CALSI_Maker00048522, CALSI_Maker00050249

PPD-KIX repressor complex (4):
CALSI_Maker00006802, CALSI_Maker00019371, CALSI_Maker00042448, CALSI_Maker00015195

MapMan bin: RNA biosynthesis > transcriptional regulation > transcriptional repression
Identifier: 15.5.51
Parent bin: RNA biosynthesis > transcriptional regulation
Child terms with annotated genes: RNA biosynthesis > transcriptional regulation > transcriptional repression > transcriptional co-repressor (TPL/TPR) (10); RNA biosynthesis > transcriptional regulation > transcriptional repression > transcriptional co-repressor (ECAP) (3); RNA biosynthesis > transcriptional regulation > transcriptional repression > transcriptional co-repressor (AFP/NINJA) (6); RNA biosynthesis > transcriptional regulation > transcriptional repression > transcriptional repressor (TIE/SPL) (2); RNA biosynthesis > transcriptional regulation > transcriptional repression > transcriptional repressor (NF-X1) (3); RNA biosynthesis > transcriptional regulation > transcriptional repression > LEUNIG-SEUSS repressor complex (24); RNA biosynthesis > transcriptional regulation > transcriptional repression > PPD-KIX repressor complex (4)
